# Folate biosynthesis - Baekduia sp. Peel2402
KEGG pathway baek00790
Organism: Baekduia sp. Peel2402
Derived from the reference map by orthology, which does not show that the pathway is active here.
Only part of this genome's gene assignments is listed here.
Class: Metabolism > Metabolism of cofactors and vitamins

Reactions
- 6-(Hydroxymethyl)-7,8-dihydropterin => 6-Hydroxymethyl-7,8-dihydropterin diphosphate. ATP + 6-(Hydroxymethyl)-7,8-dihydropterin <=> AMP + 6-Hydroxymethyl-7,8-dihydropterin diphosphate (R03503, EC 2.7.6.3). Catalysed by 2-amino-4-hydroxy-6-hydroxymethyldihydropteridine diphosphokinase: folK (ACT01A_21545).
- 6-(Hydroxymethyl)-7,8-dihydropterin => Dihydropteroate. 6-(Hydroxymethyl)-7,8-dihydropterin + 4-Aminobenzoate <=> Dihydropteroate + H2O (R03066, EC 2.5.1.15). Catalysed by dihydropteroate synthase: folP (ACT01A_05180), folP (ACT01A_21530).
- 6-Hydroxymethyl-7,8-dihydropterin diphosphate => Dihydropteroate. 6-Hydroxymethyl-7,8-dihydropterin diphosphate + 4-Aminobenzoate <=> Diphosphate + Dihydropteroate (R03067, EC 2.5.1.15). Catalysed by dihydropteroate synthase: folP.
